One subsystem of Corynebacterium-Pseudopelargi (paromita98/RECONSTRUCTION-OF-GENOME-SCALE-METABOLIC-MODEL), a genome-scale metabolic model of Corynebacterium pseudopelargi: 4 reactions and 1 gene.

reaction | equation | compartment | EC | gene rule | PMID
Choline:oxygen 1-oxidoreductase | O2 + 2 Choline → 2 H2O + 2 Betaine aldehyde | cytosol | 1.1.3.17 | NZ_CP033898_1_152424_154043 | -
betaine aldehyde:oxygen oxidoreductase | H2O + O2 + Betaine aldehyde → H+ + H2O2 + BET | cytosol | 1.1.3.17 | NZ_CP033898_1_152424_154043 | -
Choline:oxygen 1-oxidoreductase | O2 + Choline → H2O2 + Betaine aldehyde | cytosol | 1.1.3.17 | NZ_CP033898_1_152424_154043 | -
choline oxidase | H2O + 2 O2 + Choline → H+ + 2 H2O2 + BET | cytosol | 1.1.3.17 | NZ_CP033898_1_152424_154043 | -

Subsystem: choline degradation II